A KEGG organism pathway
Organism: Elizabethkingia meningoseptica (Prokaryotes > Bacteria > Bacteroidota > Elizabethkingia)
Derived from the reference map by orthology, which does not show that the pathway is active here.

[Reactions]
UDP-glucose <=> UDP-glucuronate. UDP-glucose + H2O + 2 NAD+ <=> UDP-glucuronate + 2 NADH + 2 H+ (R00286, EC 1.1.1.22). Catalysed by UDPglucose 6-dehydrogenase: BBD33_04795.
D-Glucuronate <=> D-Fructuronate (R01482, EC 5.3.1.12). Catalysed by glucuronate isomerase: BBD33_02285.
D-Mannonate <=> 2-Dehydro-3-deoxy-D-gluconate. D-Mannonate <=> 2-Dehydro-3-deoxy-D-gluconate + H2O (R05606, EC 4.2.1.8). Catalysed by mannonate dehydratase: BBD33_02290.
D-Galacturonate <=> D-Tagaturonate (R01983, EC 5.3.1.12). Catalysed by glucuronate isomerase: BBD33_02285.
D-Altronate => 2-Dehydro-3-deoxy-D-gluconate. D-Altronate <=> 2-Dehydro-3-deoxy-D-gluconate + H2O (R01540, EC 4.2.1.7). Catalysed by altronate hydrolase: BBD33_05525.
5-Dehydro-4-deoxy-D-glucuronate <=> (4S)-4,6-Dihydroxy-2,5-dioxohexanoate (R04383, EC 5.3.1.17). Catalysed by 4-deoxy-L-threo-5-hexosulose-uronate ketol-isomerase: BBD33_15205.
2-Dehydro-3-deoxy-D-gluconate <=> (4S)-4,6-Dihydroxy-2,5-dioxohexanoate. 2-Dehydro-3-deoxy-D-gluconate + NAD+ <=> (4S)-4,6-Dihydroxy-2,5-dioxohexanoate + NADH + H+ (R01542, EC 1.1.1.127). Catalysed by 2-dehydro-3-deoxy-D-gluconate 5-dehydrogenase: BBD33_15200.
D-Ribulose 5-phosphate <=> D-Xylulose 5-phosphate (R01529, EC 5.1.3.1). Catalysed by ribulose-phosphate 3-epimerase: BBD33_11625.

Name of this pathway: Pentose and glucuronate interconversions - Elizabethkingia meningoseptica
KEGG pathway emg00040
Class: Metabolism > Carbohydrate metabolism
